A KEGG organism pathway
Organism: Companilactobacillus farciminis (Prokaryotes > Bacteria > Bacilli > Companilactobacillus)
The steps and any description are KEGG's general ones. This genome's genes are matched to them by orthology.

## Reactions
Adenylyl-[sulfur-carrier protein] => Thiocarboxy-[sulfur-carrier protein]. [Enzyme]-S-sulfanylcysteine + Adenylyl-[sulfur-carrier protein] + Reduced acceptor <=> AMP + Thiocarboxy-[sulfur-carrier protein] + [Enzyme]-cysteine + Acceptor (R07461, EC 2.8.1.4). Catalysed by tRNA uracil 4-sulfurtransferase: LF20184_07960.
4-Amino-2-methyl-5-(phosphooxymethyl)pyrimidine => 4-Amino-5-hydroxymethyl-2-methylpyrimidine diphosphate. ATP + 4-Amino-2-methyl-5-(phosphooxymethyl)pyrimidine <=> ADP + 4-Amino-5-hydroxymethyl-2-methylpyrimidine diphosphate (R04509, EC 2.7.4.7). Catalysed by hydroxymethylpyrimidine/phosphomethylpyrimidine kinase: LF20184_12405, LF20184_00130.
Thiamin monophosphate => Thiamine. Thiamin monophosphate + H2O <=> Thiamine + Orthophosphate (R02135, EC 3.1.3.100). Catalysed by ribosome biogenesis GTPase / thiamine phosphate phosphatase: LF20184_05350.
Thiamine => Thiamin diphosphate. ATP + Thiamine <=> AMP + Thiamin diphosphate (R00619, EC 2.7.6.2). Catalysed by thiamine pyrophosphokinase: LF20184_05360.
4-Amino-5-hydroxymethyl-2-methylpyrimidine => 4-Amino-2-methyl-5-(phosphooxymethyl)pyrimidine. ATP + 4-Amino-5-hydroxymethyl-2-methylpyrimidine <=> ADP + 4-Amino-2-methyl-5-(phosphooxymethyl)pyrimidine (R03471, EC 2.7.1.49). Catalysed by hydroxymethylpyrimidine/phosphomethylpyrimidine kinase: LF20184_12405, LF20184_00130.
Thiamin diphosphate => Thiamin monophosphate. Thiamin diphosphate + H2O <=> Thiamin monophosphate + Orthophosphate (R00615, EC 3.6.1.-). Catalysed by ribosome biogenesis GTPase / thiamine phosphate phosphatase: LF20184_05350.
Thiamin diphosphate => Thiamin triphosphate. Thiamin diphosphate + ADP <=> Thiamin triphosphate + AMP (R11319, EC 2.7.4.3). Catalysed by adenylate kinase: LF20184_10215.
D-Glyceraldehyde 3-phosphate + Pyruvate => 1-Deoxy-D-xylulose 5-phosphate. Pyruvate + D-Glyceraldehyde 3-phosphate <=> 1-Deoxy-D-xylulose 5-phosphate + CO2 (R05636, EC 2.2.1.7). Catalysed by 1-deoxy-D-xylulose-5-phosphate synthase: LF20184_00245.
[Enzyme]-cysteine + L-Cysteine => [Enzyme]-S-sulfanylcysteine. [Enzyme]-cysteine + L-Cysteine <=> [Enzyme]-S-sulfanylcysteine + L-Alanine (R07460, EC 2.8.1.7). Catalysed by cysteine desulfurase: LF20184_07810, LF20184_07965.

Name of this pathway: Thiamine metabolism - Companilactobacillus farciminis
KEGG pathway lfm00730
Class: Metabolism > Metabolism of cofactors and vitamins
